Pathway: DNA replication - Flavobacterium nackdongense
KEGG pathway fnk03030
Organism: Flavobacterium nackdongense (Prokaryotes > Bacteria > Bacteroidota > Flavobacterium)
Derived from the reference map by orthology, which does not show that the pathway is active here.
Class: Genetic Information Processing > Replication and repair

A complex network of interacting proteins and enzymes is required for DNA replication. Generally, DNA replication follows a multistep enzymatic pathway. At the DNA replication fork, a DNA helicase (DnaB or MCM complex) precedes the DNA synthetic machinery and unwinds the duplex parental DNA in cooperation with the SSB or RPA. On the leading strand, replication occurs continuously in a 5 to 3 direction, whereas on the lagging strand, DNA replication occurs discontinuously by synthesis and joining of short Okazaki fragments. In prokaryotes, the leading strand replication apparatus consists of a DNA polymerase (pol III core), a sliding clamp (beta), and a clamp loader (gamma delta complex). The DNA primase (DnaG) is needed to form RNA primers. Normally, during replication of the lagging-strand DNA template, an RNA primer is removed either by an RNase H or by the 5 to 3 exonuclease activity of DNA pol I, and the DNA ligase joins the Okazaki fragments. In eukaryotes, three DNA polymerases (alpha, delta, and epsilon) have been identified. DNA primase forms a permanent complex with DNA polymerase alpha. PCNA and RFC function as a clamp and a clamp loader. FEN 1 and RNase H1 remove the RNA from the Okazaki fragments and DNA ligase I joins the DNA.

## Genes
  E1750_00690: exonuclease [K02342; EC 2.7.7.7]
  E1750_02065: 3'-5' exonuclease [K02342; EC 2.7.7.7]
  E1750_05205: 3'-5' exonuclease [K02342; EC 2.7.7.7]
  E1750_06400: 3'-5' exonuclease [K02342; EC 2.7.7.7]
  E1750_14690: DNA polymerase III subunit epsilon [K02342; EC 2.7.7.7]
  E1750_17665: exonuclease [K02342; EC 2.7.7.7]
  dnaE (E1750_09400): DNA polymerase III subunit alpha [K02337; EC 2.7.7.7]
  dnaX (E1750_00290): DNA polymerase III subunit gamma/tau [K02343; EC 2.7.7.7]
  E1750_10575: DNA polymerase III subunit [K02341; EC 2.7.7.7]
  holA (E1750_00615): DNA polymerase III subunit delta [K02340; EC 2.7.7.7]
  dnaN (E1750_02820): DNA polymerase III subunit beta [K02338; EC 2.7.7.7]
  E1750_13415: hypothetical protein [K02314; EC 5.6.2.3]
  dnaB (E1750_15600): replicative DNA helicase [K02314; EC 5.6.2.3]
  dnaG (E1750_08275): DNA primase [K02316; EC 2.7.7.101]
  ssb (E1750_11280): single-stranded DNA-binding protein [K03111]
  E1750_12850: single-stranded DNA-binding protein [K03111]
  rnhA (E1750_11865): ribonuclease HI [K03469; EC 3.1.26.4]
  E1750_07090: ribonuclease HII [K03470; EC 3.1.26.4]
  polA (E1750_12530): DNA polymerase I [K02335; EC 2.7.7.7]
  ligA (E1750_03805): NAD-dependent DNA ligase LigA [K01972; EC 6.5.1.2]
